L-leucine biosynthesis in Microvirga aerophila

Class: Amino-acid biosynthesis. Proteins placed by automatic annotation (unreviewed entries).

Sub-pathway: L-leucine from 3-methyl-2-oxobutanoate
Step 1 of 4: 2-isopropylmalate synthase (EC 2.3.3.13). Genes: leuA (MAE02_05500, A0A512BLL3)
  3-methyl-2-oxobutanoate + acetyl-CoA + H2O = (2S)-2-isopropylmalate + CoA + H(+) [RHEA:21524]
Step 2 of 4: 3-isopropylmalate dehydratase (EC 4.2.1.33). Genes: leuC (MAE02_42250, A0A512BX52), leuD (MAE02_42190, A0A512BX53)
  (2R,3S)-3-isopropylmalate = (2S)-2-isopropylmalate [RHEA:32287]
Step 3 of 4: 3-isopropylmalate dehydrogenase (EC 1.1.1.85). Genes: leuB2 (MAE02_42170, A0A512BX43)
  (2R,3S)-3-isopropylmalate + NAD(+) = 4-methyl-2-oxopentanoate + CO2 + NADH [RHEA:32271]
Step 4 of 4: branched-chain-amino-acid transaminase (EC 2.6.1.42). Genes: MAE02_25460 (A0A512BS81)
  L-leucine + 2-oxoglutarate = 4-methyl-2-oxopentanoate + L-glutamate [RHEA:18321]
  L-isoleucine + 2-oxoglutarate = (S)-3-methyl-2-oxopentanoate + L-glutamate [RHEA:24801]
  L-valine + 2-oxoglutarate = 3-methyl-2-oxobutanoate + L-glutamate [RHEA:24813]
Step 4 of 4: branched-chain-amino-acid transaminase (EC 2.6.1.42). Genes: ilvE (MAE02_30120, A0A512BTK4)
  L-isoleucine + 2-oxoglutarate = (S)-3-methyl-2-oxopentanoate + L-glutamate [RHEA:24801]
  L-leucine + 2-oxoglutarate = 4-methyl-2-oxopentanoate + L-glutamate [RHEA:18321]
  L-valine + 2-oxoglutarate = 3-methyl-2-oxobutanoate + L-glutamate [RHEA:24813]
